# Protein modification > glycosylation > N-linked glycosylation

Organism: Arabidopsis thaliana
Source: MapMan bin assignment (MapMan store resource 532)

Protein modification > glycosylation > N-linked glycosylation > dolichol-phosphate biosynthesis (10):
AT1G72590, AT2G16530, AT2G23400, AT3G45040, AT5G58784, CPT, cPT4, cPT5, cPT6, LEW1

Protein modification > glycosylation > N-linked glycosylation > DPMS dolichol-phosphate-mannose synthase complex (3):
DPMS1, DPMS2, DPMS3

Protein modification > glycosylation > N-linked glycosylation > dolichol-phosphate-glucose synthase (ALG5) (1):
- AT2G39630 (Nucleotide-diphospho-sugar transferases superfamily protein)

Protein modification > glycosylation > N-linked glycosylation > dolichol-phosphate-linked oligosaccharide precursor assembly (14):
ALG10, ALG12, ALG3, AT1G16570, AT1G78800, AT2G44660, AT3G57220, AT4G16710, AT4G18230, AT5G07630, AT5G38460, EBS3, GPT, LEW3

Protein modification > glycosylation > N-linked glycosylation > oligosaccharyl transferase (OST) complex (13):
- AT1G11560 (Oligosaccharyltransferase complex/magnesium transporter family protein)
- AT1G61790 (Oligosaccharyltransferase complex/magnesium transporter family protein)
- AT1G76400 (Ribophorin I)
- AT2G01720 (Ribophorin I)
- AT3G09455 (dolichyl-diphosphooligosaccharide-protein glycosyltransferase subunit)
- AT3G12587 (Oligosaccaryltransferase)
- AT5G02502 (Oligosaccaryltransferase)
- ATDAD1 (Defender against death (DAD family) protein)
- DAD2 (Defender against death (DAD family) protein)
- DGL1 (dolichyl-diphosphooligosaccharide-protein glycosyltransferase 48kDa subunit family protein)
- HAP6 (ribophorin II (RPN2) family protein)
- STT3A (staurosporin and temperature sensitive 3-like A)
- STT3B (staurosporin and temperature sensitive 3-like b)

Protein modification > glycosylation > N-linked glycosylation > complex N-glycan maturation (14):
- GCS1 (glucosidase 1)
- AT2G05320 (beta-1,2-N-acetylglucosaminyltransferase II)
- GMII (golgi alpha-mannosidase II)
- MNS2 (alpha-mannosidase 2)
- FUT11 (fucosyltransferase 11)
- GALT1 (galactosyltransferase1)
- FUT12 (fucosyltransferase 12)
- MNS1 (alpha-mannosidase 1)
- RSW3 (Glycosyl hydrolases family 31 protein)
- CGL1 (alpha-1,3-mannosyl-glycoprotein beta-1,2-N-acetylglucosaminyltransferase)
- AT1G24320 (Six-hairpin glycosidases superfamily protein)
- XYLT (beta-1,2-xylosyltransferase)
- FUT13 (fucosyltransferase 13)
- PSL4 (calmodulin-binding protein)

Protein modification > glycosylation > N-linked glycosylation > paucimannosidic N-glycan formation (3):
- HEXO1 (beta-hexosaminidase 1)
- HEXO2 (beta-hexosaminidase 2)
- HEXO3 (beta-hexosaminidase 3)

Identifier: 18.1.1
Parent bin: Protein modification > glycosylation
Child terms with annotated genes: Protein modification > glycosylation > N-linked glycosylation > dolichol-phosphate biosynthesis (10); Protein modification > glycosylation > N-linked glycosylation > DPMS dolichol-phosphate-mannose synthase complex (3); Protein modification > glycosylation > N-linked glycosylation > dolichol-phosphate-glucose synthase (ALG5) (1); Protein modification > glycosylation > N-linked glycosylation > dolichol-phosphate-linked oligosaccharide precursor assembly (14); Protein modification > glycosylation > N-linked glycosylation > oligosaccharyl transferase (OST) complex (13); Protein modification > glycosylation > N-linked glycosylation > complex N-glycan maturation (14); Protein modification > glycosylation > N-linked glycosylation > paucimannosidic N-glycan formation (3)
